# Styrene degradation - Dietzia timorensis
KEGG pathway dtm00643
Organism: Dietzia timorensis (Prokaryotes > Bacteria > Actinomycetota > Dietzia)
The steps and any description are KEGG's general ones. This genome's genes are matched to them by orthology.
Class: Metabolism > Xenobiotics biodegradation and metabolism

Reactions:
* Acrylamide => Acrylic acid. Acrylic acid + Ammonia <=> Acrylamide + H2O (R05551, EC 3.5.1.4). Catalysed by amidase: BJL86_0609, BJL86_3130.
* 2-Phenylacetamide => Phenylacetic acid. 2-Phenylacetamide + H2O <=> Phenylacetic acid + Ammonia (R02540, EC 3.5.1.4). Catalysed by amidase: BJL86_0609, BJL86_3130.
